Redox homeostasis > low-molecular-weight scavengers > tocopherol biosynthesis > tocopherol cyclase (VTE1/TC)
Ostreococcus lucimarinus, MapMan bin assignment (Mercator4 X4, Ensembl Plants 39)

Identifier: 10.3.2.5
Parent bin: Redox homeostasis > low-molecular-weight scavengers > tocopherol biosynthesis

Genes assigned to this bin (1):
- OSTLU_39591 (predicted protein)
